Organism: Magnolia biondii
Source: MapMan bin assignment (PLAZA 5.0)

Subgroup 1 (1):
MBI01_g35741_MAGBIO

Regulatory diphthamide-modification (7):
MBI16_g05472_MAGBIO, MBI10_g26061_MAGBIO, MBI10_g13801_MAGBIO, MBI05_g33249_MAGBIO, MBI08_g25556_MAGBIO, MBI15_g36679_MAGBIO, MBI09_g15694_MAGBIO

MapMan bin: Protein biosynthesis > translation elongation > eEF2 mRNA-translocation factor activity
Identifier: 17.5.2
Parent bin: Protein biosynthesis > translation elongation
Child terms with annotated genes: Protein biosynthesis > translation elongation > eEF2 mRNA-translocation factor activity > mRNA-translocation factor (eEF2) (1); Protein biosynthesis > translation elongation > eEF2 mRNA-translocation factor activity > regulatory eEF2 diphthamide-modification (7)
